Target: Eny2
Organism: Rattus norvegicus (translated from human by orthology)
Evidence: text mining, prediction, high-throughput screens or automatic expansion of pathway diagrams; not curated as such by hand
Identifier: A0A8I5ZVD6

Text-mined or predicted regulation:
- E2f4 regulates transcription of Eny2 [HTRIdb, PAZAR, DoRothEA confidence D; PMID 17531812]
- Transcription factors without a cited paper, each regulates transcription of Eny2: A0A8I5ZMQ8, Foxp1, Hnf4a, Tfap2c [PAZAR, DoRothEA confidence D]; A6IYS9 [HOCOMOCO, ReMap, DoRothEA confidence C]; Six5 [ENCODE-proximal]